# Protein homeostasis > ubiquitin-proteasome system > ubiquitin-fold protein deconjugation > ubiquitin deconjugation > UBP deubiquitinase activities > deubiquitinase (UBP3-4)

Organism: Tripterygium wilfordii
Source: MapMan bin assignment (PLAZA 5.0)

Genes assigned to this bin (2):
- TWI53G0010
- TWI74G0008

Identifier: 19.2.3.1.1.2
Parent bin: Protein homeostasis > ubiquitin-proteasome system > ubiquitin-fold protein deconjugation > ubiquitin deconjugation > UBP deubiquitinase activities
